Organism: Saccharopolyspora phatthalungensis. Proteins placed by automatic annotation (unreviewed entries).

Sub-pathway: carbamoyl phosphate from L-arginine
Step 1 of 2: arginine deiminase (EC 3.5.3.6). Genes: arcA (BJ970_001723, A0A840Q6A2)
  L-arginine + H2O = L-citrulline + NH4(+) [RHEA:19597]

Pathway: L-arginine degradation via ADI pathway (amino-acid degradation) in Saccharopolyspora phatthalungensis.
